(S)-allantoin degradation in Gordonia sputi NBRC 100414

Class: Nitrogen metabolism. Proteins placed by automatic annotation (unreviewed entries).

Sub-pathway: (S)-ureidoglycolate from allantoate (aminidohydrolase route)
Step 1 of 1: allantoicase (EC 3.5.3.4). Genes: alc (GOSPT_103_00700, H5U435)
  allantoate + H2O = (S)-ureidoglycolate + urea [RHEA:11016]
